Pathway: Biosynthesis of various plant secondary metabolites - Natrinema pallidum
KEGG pathway npl00999
Organism: Natrinema pallidum (Prokaryotes > Archaea > Methanobacteriota > Natrinema)
The steps and any description are KEGG's general ones. This genome's genes are matched to them by orthology.
Class: Metabolism > Biosynthesis of other secondary metabolites

Reactions
* L-Methionine => S-Adenosyl-L-methionine. Orthophosphate + Diphosphate + S-Adenosyl-L-methionine <=> ATP + L-Methionine + H2O (R00177, EC 2.5.1.6). Catalysed by S-adenosylmethionine synthetase: FGF80_11525.
* 3-Dehydroshikimate => 3,5-Dehydroshikimate. 3-Dehydroshikimate + NADP+ <=> 3,5-Dehydroshikimate + NADPH + H+ (R12885, EC 1.1.1.25). Catalysed by shikimate dehydrogenase: FGF80_14530.
